Nucleotide excision repair - Photorhabdus laumondii subsp. laumondii TTO1
KEGG pathway plu03420
Organism: Photorhabdus laumondii subsp. laumondii TTO1 (Prokaryotes > Bacteria > Enterobacteria > Photorhabdus)
Genes are placed on KEGG's reference pathway by orthology. The organism may not use every step.
Class: Genetic Information Processing > Replication and repair

Genes:
* mfd (plu2815): transcription-repair coupling factor (TRCF) [K03723; EC 5.6.2.4]
* uvrA (plu4350): Excinuclease ABC subunit A [K03701]
* uvrB (plu1491): exinuclease ABC subunit B [K03702]
* uvrC (plu2027): excinuclease ABC subunit C [K03703]
* uvrD (plu4636): DNA helicase II [K03657; EC 5.6.2.4]
* unnamed protein product (plu0597): Some similarities with unknown protein [K03657; EC 5.6.2.4]
* polA (plu0386): DNA polymerase I [K02335; EC 2.7.7.7]
* ligA (plu1398): DNA ligase (polydeoxyribonucleotide synthase [NAD+]) [K01972; EC 6.5.1.2]
* unnamed protein product (plu0286): Similar to putative DNA ligase-like protein YicF of Escherichia coli [K01972; EC 6.5.1.2]
